Organism: Vidua chalybeata. Proteins placed by automatic annotation (unreviewed entries).

Member: diphthine--ammonia ligase (EC 6.3.1.14). Genes: Dph6 (VIDCHA_R11820, A0A851K0X2)
  diphthine-[translation elongation factor 2] + NH4(+) + ATP = diphthamide-[translation elongation factor 2] + AMP + diphosphate + H(+) [RHEA:19753]
Member: 2-(3-amino-3-carboxypropyl)histidine synthase (EC 2.5.1.108). Genes: Dph1 (VIDCHA_R11543, A0A851KG04)
  L-histidyl-[translation elongation factor 2] + S-adenosyl-L-methionine = 2-[(3S)-amino-3-carboxypropyl]-L-histidyl-[translation elongation factor 2] + S-methyl-5'-thioadenosine + H(+) [RHEA:36783]
Member: diphthine methyl ester synthase (EC 2.1.1.314). Genes: Dph5 (VIDCHA_R12150, A0A851KKW6)
  2-[(3S)-amino-3-carboxypropyl]-L-histidyl-[translation elongation factor 2] + 4 S-adenosyl-L-methionine = diphthine methyl ester-[translation elongation factor 2] + 4 S-adenosyl-L-homocysteine + 3 H(+) [RHEA:42652]
Other members. Genes: Dph2 (VIDCHA_R08565, A0A851L022)

Pathway: peptidyl-diphthamide biosynthesis (protein modification) in Vidua chalybeata.
